# Antkmt
Organism: Mus musculus (translated from human by orthology)
Evidence: text mining, prediction, high-throughput screens or automatic expansion of pathway diagrams; not curated as such by hand
Identifier: Q501J2
Protein name: Adenine nucleotide translocase lysine N-methyltransferase

Text-mined or predicted regulation:
- Transcription factors without a cited paper, each regulates transcription of Antkmt: Egr1, Hnf4a, Mitf, Stat1 [PAZAR, DoRothEA confidence D]; Ets1 [HOCOMOCO, JASPAR, PAZAR, DoRothEA confidence C]; Gabpa [ENCODE-proximal]; Znf639 [ReMap, DoRothEA confidence D]